Purine and Pyrimidine Biosynthesis in Nereida ignava CECT 5292
Subsystem of EMBL GEMs Nereida ignava CECT 5292, a genome-scale metabolic model of Nereida ignava CECT 5292. It holds 19 reactions and 19 genes.
The model file names no subsystems; reactions are grouped by the subsystem or pathway that their identifiers have in BiGG, VMH, KEGG or MetaCyc, so a group may be only a fragment of its pathway.

- L-Aspartate + GTP + IMP => N6-(1,2-Dicarboxyethyl)-AMP + GDP + 2 H+ + Phosphate in the cytosol. Adenylosuccinate synthase (EC 6.3.4.4), encoded by OLX08_RS11640 [WP_048598276_1].
- N6-(1,2-Dicarboxyethyl)-AMP <=> AMP + Fumarate in the cytosol. Adenylsuccinate lyase (EC 4.3.2.2), encoded by WP_048597449.1.
- (S)-2-[5-Amino-1-(5-phospho-D-ribosyl)imidazole-4-carboxamido]succinate <=> 5-Amino-1-(5-Phospho-D-ribosyl)imidazole-4-carboxamide + Fumarate in the cytosol. Adenylosuccinate lyase (EC 4.3.2.2), encoded by WP_048597449.1.
- 10-Formyltetrahydrofolate + 5-Amino-1-(5-Phospho-D-ribosyl)imidazole-4-carboxamide <=> 5-Formamido-1-(5-phospho-D-ribosyl)imidazole-4-carboxamide + 5,6,7,8-Tetrahydrofolate in the cytosol. Phosphoribosylaminoimidazolecarboxamide formyltransferase (EC 2.1.2.3), encoded by WP_048598726.1.
- H2O + IMP <=> 5-Formamido-1-(5-phospho-D-ribosyl)imidazole-4-carboxamide in the cytosol. IMP cyclohydrolase (EC 3.5.4.10), encoded by WP_048598726.1.
- 10-Formyltetrahydrofolate + N1-(5-Phospho-D-ribosyl)glycinamide <=> N2-Formyl-N1-(5-phospho-D-ribosyl)glycinamide + H+ + 5,6,7,8-Tetrahydrofolate in the cytosol. Phosphoribosylglycinamide formyltransferase (EC 2.1.2.2), encoded by WP_048597730.1.
- ATP + N2-Formyl-N1-(5-phospho-D-ribosyl)glycinamide + L-Glutamine + H2O => ADP + 2-(Formamido)-N1-(5-phospho-D-ribosyl)acetamidine + L-Glutamate + H+ + Phosphate in the cytosol. Phosphoribosylformylglycinamidine synthase (EC 6.3.5.3), encoded by WP_048599077.1.
- ATP + 2-(Formamido)-N1-(5-phospho-D-ribosyl)acetamidine => ADP + 5-amino-1-(5-phospho-D-ribosyl)imidazole + 2 H+ + Phosphate in the cytosol. Phosphoribosylaminoimidazole synthase (EC 6.3.3.1), encoded by WP_048597642.1.
- L-Aspartate + Carbamoyl phosphate => N-Carbamoyl-L-aspartate + H+ + Phosphate in the cytosol. Aspartate carbamoyltransferase (EC 2.1.3.2), encoded by OLX08_RS06455 [WP_048598827_1].
- (S)-Dihydroorotate + H2O <=> N-Carbamoyl-L-aspartate + H+ in the cytosol. Dihydroorotase (EC 3.5.2.3), encoded by WP_048597991.1 or WP_048598825.1.
- ATP + L-Glutamine + H2O + UTP => ADP + CTP + L-Glutamate + 2 H+ + Phosphate in the cytosol. CTP synthase (glutamine) (EC 6.3.4.2), encoded by OLX08_RS11630 [WP_048598278_1].
- (S)-Dihydroorotate + Menaquinone 8 => Menaquinol 8 + Orotate in the cytosol. Dihydroorotic acid (menaquinone-8), no gene assigned.
- Orotidine 5'-phosphate + Diphosphate <=> Orotate + 5-Phospho-alpha-D-ribose 1-diphosphate in the cytosol. Orotate phosphoribosyltransferase (EC 2.4.2.10), encoded by WP_048597990.1.
- L-Glutamine + H2O + 5-Phospho-alpha-D-ribose 1-diphosphate => L-Glutamate + Diphosphate + 5-Phospho-beta-D-ribosylamine in the cytosol. Glutamine phosphoribosyldiphosphate amidotransferase (EC 2.4.2.14), encoded by purF [WP_048598189_1].
- ATP + Glycine + 5-Phospho-beta-D-ribosylamine <=> ADP + N1-(5-Phospho-D-ribosyl)glycinamide + H+ + Phosphate in the cytosol. Phosphoribosylglycinamide synthase (EC 6.3.4.13), encoded by WP_048597642.1 or WP_048598265.1.
- H2O + IMP + Nicotinamide adenine dinucleotide => H+ + Nicotinamide adenine dinucleotide - reduced + Xanthosine 5'-phosphate in the cytosol. IMP dehydrogenase (EC 1.1.1.205), encoded by WP_048597483.1 or WP_082136612.1.
- ATP + L-Glutamine + H2O + Xanthosine 5'-phosphate => AMP + L-Glutamate + GMP + 2 H+ + Diphosphate in the cytosol. GMP synthase (EC 6.3.5.2), encoded by WP_048597572.1 or WP_048598286.1.
- H+ + Orotidine 5'-phosphate => CO2 + UMP in the cytosol. Orotidine-5'-phosphate decarboxylase (EC 4.1.1.23), encoded by WP_048598349.1.
- 5-amino-1-(5-phospho-D-ribosyl)imidazole-4-carboxylate + L-Aspartate + ATP => (S)-2-[5-Amino-1-(5-phospho-D-ribosyl)imidazole-4-carboxamido]succinate + ADP + H+ + Phosphate in the cytosol. Phosphoribosylaminoimidazolesuccinocarboxamide synthase (EC 6.3.2.6), encoded by purC [WP_048597634_1].